Organism: Dioscorea dumetorum
Source: MapMan bin assignment (PLAZA 5.0)

Genes assigned to this bin (1):
- DDU556G0282

MapMan bin: Protein homeostasis > ubiquitin-proteasome system > ubiquitin-fold protein deconjugation > SUMO deconjugation > protease (OTS)
Identifier: 19.2.3.2.3
Parent bin: Protein homeostasis > ubiquitin-proteasome system > ubiquitin-fold protein deconjugation > SUMO deconjugation
